Organism: Galdieria sulphuraria
Source: MapMan bin assignment (Mercator4 X4, Ensembl Plants 39)

RPC82 component (1):
- Gasu_29820 (DNA-directed RNA polymerase III subunit C3)

RPC34 component (1):
Gasu_00360

MapMan bin: RNA biosynthesis > RNA polymerase III-dependent transcription > TFIIIe transcription factor complex
Identifier: 15.4.5
Parent bin: RNA biosynthesis > RNA polymerase III-dependent transcription
Child terms with annotated genes: RNA biosynthesis > RNA polymerase III-dependent transcription > TFIIIe transcription factor complex > RPC82 component (1); RNA biosynthesis > RNA polymerase III-dependent transcription > TFIIIe transcription factor complex > RPC34 component (1)
